MapMan bin: Protein biosynthesis > ribosome biogenesis > large ribosomal subunit (LSU) > LSU proteome > component RPL14
Species: Magnolia biondii
Database: MapMan bin assignment (PLAZA 5.0)
Identifier: 17.1.2.1.15
Parent bin: Protein biosynthesis > ribosome biogenesis > large ribosomal subunit (LSU) > LSU proteome

Genes assigned to this bin (6):
- MBI07_g31094_MAGBIO
- MBI11_g31270_MAGBIO
- MBI16_g08274_MAGBIO
- MBI11_g02039_MAGBIO
- MBI10_g13800_MAGBIO
- MBI11_g07550_MAGBIO
